Organism: Brassica napus
Source: MapMan bin assignment (PLAZA 5.0)

5-aminolevulinic acid formation (26):
A01p25380, A05p27490, A06p30760, C01p31760, C01p31780, A09p08350, C05p42580, C09p09420, C01p31790, C01p36060, C03p62870, A06p30190, A01p28420, A09p18420, C03p62220, C01p43060, C05p53530, A03p38620, C08p49210, A09p65260, C05p10490, C03p46730, A06p08860, A01p33690, C09p22990,
A05p35340

Uroporphyrinogen III formation (16):
C09p39940, A03p03710, C09p68660, C02p56520, C08p23470, A07p36130, A09p55150, A10p28400, C06p00600, C06p43500, A10p07550, C02p58390, C02p03470, C03p57930, C03p04200, C08p38080

Siroheme (4):
A04p13900 A08p03300 C03p89510 C04p47660

Protoporphyrin IX formation (15):
A04p30960, A05p01750, A05p34500, A09p08200, A09p68290, A10p01090, A10p02010, C04p02020, C04p68350, C05p01130, C05p01960, C05p52240, C08p52750, C08p52850, C09p09260

Heme and modification (18):
C09p23000, A07p17710, A09p33600, A09p37320, A09p18430, A09p18400, C08p38070, C07p41950, C09p06590, C05p32240, A06p36530, C07p25660, C05p27770, C05p58790, A05p39740, A03p36140, C03p43800, A09p55140

MapMan bin: Coenzyme metabolism > tetrapyrrol biosynthesis
Identifier: 7.12
Parent bin: Coenzyme metabolism
Child terms with annotated genes: Coenzyme metabolism > tetrapyrrol biosynthesis > 5-aminolevulinic acid formation (26); Coenzyme metabolism > tetrapyrrol biosynthesis > uroporphyrinogen III formation (16); Coenzyme metabolism > tetrapyrrol biosynthesis > siroheme biosynthesis (4); Coenzyme metabolism > tetrapyrrol biosynthesis > protoporphyrin IX formation (15); Coenzyme metabolism > tetrapyrrol biosynthesis > heme biosynthesis and modification (18)
